Organism: Imperialibacter roseus P4T, genome GCF_032999765.1 (Bacteroidota); 4 of 9 orthologous groups of one pathway present.

- UbiA, 4-hydroxybenzoate polyprenyltransferase (COG0382; EC 2.5.1.39): RT717_RS09860 (WP_317491568.1, 294 aa), RT717_RS24570 (WP_317488980.1, 293 aa)
- UbiH, 2-polyprenyl-6-methoxyphenol hydroxylase (COG0654; EC 1.14.13.240): RT717_RS16305 (WP_317487444.1, 378 aa), RT717_RS22285 (WP_317488561.1, 442 aa)
- AarF, Probable protein kinase of UbiI (COG0661): RT717_RS15860 (WP_317487362.1, 440 aa)
- UbiG, 2-polyprenyl-6-hydroxyphenol methylase (COG2227; EC 2.1.1.222): RT717_RS11415 (WP_317491866.1, 197 aa), RT717_RS15655 (WP_317487326.1, 240 aa), RT717_RS16500 (WP_317487483.1, 228 aa), RT717_RS17810 (WP_317487736.1, 196 aa), RT717_RS21070 (WP_317488329.1, 278 aa), RT717_RS21080 (WP_317488331.1, 303 aa), RT717_RS21125 (WP_317488340.1, 235 aa), RT717_RS21185 (WP_317488352.1, 257 aa), RT717_RS21285 (WP_317488371.1, 295 aa), RT717_RS22630 (WP_317488624.1, 232 aa), RT717_RS23800 (WP_317488841.1, 237 aa), RT717_RS24295 (WP_317488932.1, 293 aa), RT717_RS24780 (WP_317489021.1, 399 aa), RT717_RS24840 (WP_317489032.1, 271 aa), RT717_RS24885 (WP_317489041.1, 314 aa)
Not found in this genome: UbiC (COG3161), UbiD (COG0043), UbiX (COG0163), COQ7 (COG2941), COQ4 (COG5031)

Pathway or system: Ubiquinone biosynthesis.
